Plant reproduction > flowering
Physcomitrium patens, MapMan bin assignment (MapMan store resource 542)

Identifier: 28.1
Parent bin: Plant reproduction
Child terms with annotated genes: Plant reproduction > flowering > photoperiod pathway (3); Plant reproduction > flowering > autonomous floral-promotion pathway (7); Plant reproduction > flowering > flowering modulation (4); Plant reproduction > flowering > floral meristem identity control (2)

Plant reproduction > flowering > photoperiod pathway (3):
pp3c11_6370v3.1, pp3c2_31580v3.1, pp3c7_25600v3.1

Plant reproduction > flowering > autonomous floral-promotion pathway (7):
- pp3c14_5750v3.1
- pp3c16_16500v3.1
- pp3c10_4760v3.1
- pp3c13_15440v3.1
- pp3c3_21560v3.1
- pp3c7_5840v3.1
- pp3c15_19270v3.1

Plant reproduction > flowering > flowering modulation (4):
pp3c19_17160v3.1, pp3c12_4860v3.1, pp3c22_1400v3.1, pp3c4_15980v3.1

Plant reproduction > flowering > floral meristem identity control (2):
pp3c13_8760v3.1, pp3c3_11670v3.1
